superpathway of geranylgeranyl diphosphate biosynthesis II (via MEP)

Organism: Solanum melongena
Source: EggplantCyc enzyme list, placed on PMN pathways by enzyme name (computationally predicted pathway/genome database)

Identifier: PWY-5121
Synonyms: GGPP biosynthesis II (plastidic)
Pathway class: Diterpenoid Biosynthesis; Geranylgeranyl Diphosphate Biosynthesis
Sub-pathways: geranylgeranyl diphosphate biosynthesis; trans, trans-farnesyl diphosphate biosynthesis; methylerythritol phosphate pathway I
Evidence in the reference record: computational

Summary (from the reference record of this pathway):
Geranylgeranyl diphosphate (also known as geranylgeranyl pyrophosphate, or GGPP) is a crucial compound involved in the biosynthesis of a number of classes of metabolites and geranylgeranyl diphosphate is also used in posttranslational modifications of proteins (geranylgeranylation) which is important for membrane adhesion as well as the function of some proteins [PMID 11500541, 16183844]. In Arabidopsis, GGPP can be made in the cytosol, via mevalonate (shown in superpathway of geranylgeranyldiphosphate biosynthesis I (via mevalonate)) or in the plastid, via MEP, (depicted in this pathway). The GGPP made in these different locations has different fates. In plants, cytosolic GGPP is mainly used in the geranylgeranylation of proteins [PMID 12427975]. The GGPP synthesized in the plastids is an intermediate in the biosynthesis of essentail compounds such as chlorophylls, carotenoids, tocopherols, plastoquinones, and gibberellins [PMID 12427975], as well as a variety of secondary metabolites. GGPP may be synthesized from (2E,6E)-farnesyl diphosphate either by dedicated enzymes, such as the farnesyltranstransferase of Saccharomyces cerevisiae S288C, or by the action of polyprenyl transferases such as the solanesyl diphosphate synthase from Rhodobacter capsulatus or octaprenyl diphosphate synthase from Escherichia coli K12. It should be noted that the building blocks for (2E,6E)-farnesyl diphosphate are synthesized in different organisms by different pathways. While most eukaryotes and some bacteria use the mevalonate pathway I, most bacteria, as well as green algae utilize the methylerythritol phosphate pathway I (as described in the two superpathways superpathway of geranylgeranyldiphosphate biosynthesis I (via mevalonate) and superpathway of geranylgeranyl diphosphate biosynthesis II (via MEP)).

Reactions in order:
[trans, trans-farnesyl diphosphate biosynthesis]
1. prenyl diphosphate <=> 3-methylbut-3-en-1-yl diphosphate (EC 5.3.3.2; IPPISOM-RXN)
   enzyme: isopentenyl-diphosphate Delta-isomerase, encoded by SME2.5_02523.1_G00008.1, SME2.5_00668.1_G00005.1, SME2.5_06988.1_G00003.1
2. prenyl diphosphate + 3-methylbut-3-en-1-yl diphosphate => geranyl diphosphate + diphosphate (EC 2.5.1.1; GPPSYN-RXN)
   enzyme: geranyl diphosphate synthase, encoded by SME2.5_02828.1_G00006.1, SME2.5_00319.1_G00017.1, SME2.5_04260.1_G00006.1, SME2.5_04657.1_G00002.1, SME2.5_04852.1_G00008.1, SME2.5_00420.1_G00006.1
3. geranyl diphosphate + 3-methylbut-3-en-1-yl diphosphate => (2E,6E)-farnesyl diphosphate + diphosphate (EC 2.5.1.10; FPPSYN-RXN)
   enzyme: farnesyl diphosphate synthase, encoded by SME2.5_03239.1_G00006.1, SME2.5_00319.1_G00017.1, SME2.5_04260.1_G00006.1, SME2.5_04657.1_G00002.1, SME2.5_00681.1_G00005.1
   follows step 1
[geranylgeranyl diphosphate biosynthesis]
4. (2E,6E)-farnesyl diphosphate + 3-methylbut-3-en-1-yl diphosphate => geranylgeranyl diphosphate + diphosphate (EC 2.5.1.29; FARNESYLTRANSTRANSFERASE-RXN)
   enzyme: geranylgeranyl diphosphate synthase, encoded by SME2.5_00319.1_G00017.1, SME2.5_04260.1_G00006.1, SME2.5_04657.1_G00002.1, SME2.5_04657.1_G00003.1, SME2.5_04657.1_G00004.1, SME2.5_01196.1_G00012.1, SME2.5_01223.1_G00005.1
[methylerythritol phosphate pathway I]
5. H+ + pyruvate + D-glyceraldehyde 3-phosphate => 1-deoxy-D-xylulose 5-phosphate + CO2 (EC 2.2.1.7; DXS-RXN)
   enzyme: 1-deoxy-D-xylulose-5-phosphate synthase, encoded by SME2.5_00257.1_G00011.1, SME2.5_01365.1_G00007.1, SME2.5_09348.1_G00002.1
6. 1-deoxy-D-xylulose 5-phosphate + NADPH + H+ => 2-C-methyl-D-erythritol 4-phosphate + NADP+ (EC 1.1.1.267; DXPREDISOM-RXN)
   enzyme: 1-deoxy-D-xylulose 5-phosphate reductoisomerase, encoded by SME2.5_01365.1_G00007.1
7. H+ + 2-C-methyl-D-erythritol 4-phosphate + CTP => 4-(cytidine 5'-diphospho)-2-C-methyl-D-erythritol + diphosphate (EC 2.7.7.60; 2.7.7.60-RXN)
   enzyme: 2-C-methyl-D-erythritol 4-phosphate cytidylyltransferase, encoded by SME2.5_07025.1_G00001.1
8. 4-(cytidine 5'-diphospho)-2-C-methyl-D-erythritol + ATP => H+ + 2-phospho-4-(cytidine 5'-diphospho)-2-C-methyl-D-erythritol + ADP (EC 2.7.1.148; 2.7.1.148-RXN)
   enzyme: 4-(cytidine 5'-diphospho)-2-C-methyl-D-erythritol kinase, encoded by SME2.5_00121.1_G00014.1
9. 2-phospho-4-(cytidine 5'-diphospho)-2-C-methyl-D-erythritol => 2-C-methyl-D-erythritol-2,4-cyclodiphosphate + CMP (EC 4.6.1.12; RXN0-302)
   enzyme: 2-C-methyl-D-erythritol 2,4-cyclodiphosphate synthase, encoded by SME2.5_01363.1_G00011.1
10. 2-C-methyl-D-erythritol-2,4-cyclodiphosphate + a reduced flavodoxin => (E)-4-hydroxy-3-methylbut-2-en-1-yl diphosphate + an oxidized flavodoxin + H2O + H+ (EC 1.17.7.3; RXN-15878)
   no enzyme is linked to this step in the database
11. (E)-4-hydroxy-3-methylbut-2-en-1-yl diphosphate + 2 reduced ferredoxin [iron-sulfur] cluster + 2 H+ => 3-methylbut-3-en-1-yl diphosphate + 2 oxidized ferredoxin [iron-sulfur] cluster + H2O (EC 1.17.7.4; ISPH2-RXN)
   enzyme: isopentenyl-diphosphate:NAD(P)+ oxidoreductase, encoded by SME2.5_01379.1_G00003.1
12. (E)-4-hydroxy-3-methylbut-2-en-1-yl diphosphate + 2 reduced ferredoxin [iron-sulfur] cluster + 2 H+ => prenyl diphosphate + 2 oxidized ferredoxin [iron-sulfur] cluster + H2O (EC 1.17.7.4; RXN0-884)
   enzyme: dimethylallyl-diphosphate:NAD(P)+ oxidoreductase, encoded by SME2.5_01379.1_G00003.1
   follows step 10

Genes (22): SME2.5_02523.1_G00008.1, SME2.5_00668.1_G00005.1, SME2.5_06988.1_G00003.1, SME2.5_02828.1_G00006.1, SME2.5_00319.1_G00017.1, SME2.5_04260.1_G00006.1, SME2.5_04657.1_G00002.1, SME2.5_04852.1_G00008.1, SME2.5_00420.1_G00006.1, SME2.5_03239.1_G00006.1, SME2.5_00681.1_G00005.1, SME2.5_04657.1_G00003.1, SME2.5_04657.1_G00004.1, SME2.5_01196.1_G00012.1, SME2.5_01223.1_G00005.1, SME2.5_00257.1_G00011.1, SME2.5_01365.1_G00007.1, SME2.5_09348.1_G00002.1, SME2.5_07025.1_G00001.1, SME2.5_00121.1_G00014.1, SME2.5_01363.1_G00011.1, SME2.5_01379.1_G00003.1
